One subsystem of EMBL GEMs Terracidiphilus gabretensis S55, a genome-scale metabolic model of Terracidiphilus gabretensis S55: 3 reactions and 3 genes.
The model file names no subsystems; reactions are grouped by the subsystem or pathway that their identifiers have in BiGG, VMH, KEGG or MetaCyc, so a group may be only a fragment of its pathway.

reaction | equation | compartment | EC | gene rule | PMID
DCTP deaminase | CTP + H+ + H2O → Ammonium + UTP | cytosol | 3.5.4.13 | WP_058189527.1 | -
Pyrimidine-nucleoside phosphorylase (cytosine) | Cytosine + Alpha-D-Ribose 1-phosphate → Cytidine + Phosphate | cytosol | 2.4.2.2 | WP_058189441.1 | -
Uridine kinase (ITP:Uridine) | ITP + Uridine → H+ + IDP + UMP | cytosol | 2.7.1.48 | WP_058189448.1 | -

Subsystem: Pyrimidine metabolism